Fatty acid beta-oxidation in Perkinsus chesapeaki

Class: Lipid metabolism. Proteins placed by automatic annotation (unreviewed entries).

Other members. Genes: ECH1 (FOL47_001319, A0A7J6MJB7), FOL47_001948 (A0A7J6N0F7)
